Organism: Nocardiopsis aegyptia. Proteins placed by automatic annotation (unreviewed entries).

Sub-pathway: spermidine from putrescine
Step 1 of 1: spermidine synthase (EC 2.5.1.16). Genes: speE (HNR10_002232, A0A7Z0J9R6)
  S-adenosyl 3-(methylsulfanyl)propylamine + putrescine = S-methyl-5'-thioadenosine + spermidine + H(+) [RHEA:12721]

Pathway: spermidine biosynthesis (amine and polyamine biosynthesis) in Nocardiopsis aegyptia.
